Organism: Anaeromyces robustus. Proteins placed by automatic annotation (unreviewed entries).

Member: glycogen(starch) synthase (EC 2.4.1.11). Genes: BCR32DRAFT_297715 (A0A1Y1VWV2), BCR32DRAFT_215599 (A0A1Y1XMR0)
  [(1->4)-alpha-D-glucosyl](n) + UDP-alpha-D-glucose = [(1->4)-alpha-D-glucosyl](n+1) + UDP + H(+) [RHEA:18549]
Other members. Genes: BCR32DRAFT_295030 (A0A1Y1WY87), BCR32DRAFT_279280 (A0A1Y1X879), BCR32DRAFT_278114 (A0A1Y1XC54), BCR32DRAFT_201943 (A0A1Y1XD69)

Pathway: glycogen biosynthesis (glycan biosynthesis) in Anaeromyces robustus.
